Monobactam biosynthesis - Thermoleophilum album
KEGG pathway talu00261
Organism: Thermoleophilum album (Prokaryotes > Bacteria > Actinomycetota > Thermoleophilum)
The steps and any description are KEGG's general ones. This genome's genes are matched to them by orthology.
Class: Metabolism > Biosynthesis of other secondary metabolites

Monobactams are beta-lactam antibiotics containing a monocyclic beta-lactam nucleus, which is structurally different from penicillin and cephalosporin core structures with another fused ring. This diagram shows biosynthesis of nocardicin A, a naturally occurring monobactam, via the pentapeptide formed by condensation of L-4-hydroxyphenylglycine (L-pHPG), L-arginine and L-serine. Other naturally occurring monobactams are also shown but the biosynthetic pathway is not yet fully characterized. Sulfazecin and other 3-aminomonobactamic acid derivatives are derived from serine or threonine, and tabtoxinine-beta-lactam is a phytotoxin. Aztreonam, a synthetic monobactam originally isolated as SQ 26,180 from Chromobacterium violaceum, is the first clinically used monobactam.

## Reactions
* L-Aspartate => 4-Phospho-L-aspartate. ATP + L-Aspartate <=> ADP + 4-Phospho-L-aspartate (R00480, EC 2.7.2.4). Catalysed by aspartate kinase: JDY09_01225.
* Sulfate => Adenylyl sulfate. ATP + Sulfate <=> Diphosphate + Adenylyl sulfate (R00529, EC 2.7.7.4). Catalysed by sulfate adenylyltransferase subunit 1: JDY09_09105; sulfate adenylyltransferase subunit 2: cysD (JDY09_09100).
* Pyruvate + L-Aspartate 4-semialdehyde => (2S,4S)-4-Hydroxy-2,3,4,5-tetrahydrodipicolinate. L-Aspartate 4-semialdehyde + Pyruvate <=> (2S,4S)-4-Hydroxy-2,3,4,5-tetrahydrodipicolinate + H2O (R10147, EC 4.3.3.7). Catalysed by 4-hydroxy-tetrahydrodipicolinate synthase: dapA (JDY09_05180).
* (2S,4S)-4-Hydroxy-2,3,4,5-tetrahydrodipicolinate => 2,3,4,5-Tetrahydrodipicolinate. 2,3,4,5-Tetrahydrodipicolinate + NAD+ + H2O <=> (2S,4S)-4-Hydroxy-2,3,4,5-tetrahydrodipicolinate + NADH + H+ (R04198, EC 1.17.1.8). Catalysed by 4-hydroxy-tetrahydrodipicolinate reductase: JDY09_05190.
* (2S,4S)-4-Hydroxy-2,3,4,5-tetrahydrodipicolinate => 2,3,4,5-Tetrahydrodipicolinate. 2,3,4,5-Tetrahydrodipicolinate + NADP+ + H2O <=> (2S,4S)-4-Hydroxy-2,3,4,5-tetrahydrodipicolinate + NADPH + H+ (R04199, EC 1.17.1.8). Catalysed by 4-hydroxy-tetrahydrodipicolinate reductase: JDY09_05190.
* (S)-4-Hydroxymandelate => 4-Hydroxyphenylglyoxylate. (S)-4-Hydroxymandelate + Oxygen <=> 4-Hydroxyphenylglyoxylate + Hydrogen peroxide (R06633, EC 1.1.3.46). Catalysed by 4-hydroxymandelate oxidase: JDY09_01785.

## Other genes on the map
* JDY09_01230: aspartate-semialdehyde dehydrogenase [K00133; EC 1.2.1.11]
